Organism: Pisum sativum
Source: MapMan bin assignment (PLAZA 5.0)

TKL kinase superfamily (528):
Psat5g091280, Psat7g107240, Psat1g210480, Psat6g212040, Psat7g063280, Psat5g007040, Psat4g143080, Psat2g184840, Psat7g062080, Psat0s1545g0040, Psat3g136680, Psat7g001520, Psat1g052960, Psat0s305g0120, Psat6g211720, Psat4g155960, Psat2g121960, Psat1g196400, Psat6g169600, Psat5g294400, Psat5g069600, Psat6g031240, Psat1g048400, Psat4g222240, Psat4g109440,
Psat5g139760, Psat7g004520, Psat1g196120, Psat6g010400, Psat2g162600, Psat5g267480, Psat0ss25082g0040, Psat5g284440, Psat0s2980g0200, Psat5g049400, Psat6g148640, Psat1g077600, Psat0s3655g0040, Psat6g022040, Psat2g185040, Psat7g087280, Psat6g033240, Psat3g139680, Psat3g119000, Psat1g047640, Psat1g119400, Psat5g076440, Psat3g176480, Psat2g103240, Psat1g196000,
Psat6g067040, Psat3g013680, Psat4g044320, Psat0s3082g0040, Psat2g163880, Psat4g177440, Psat3g051680, Psat5g302280, Psat4g133280, Psat1g186120, Psat3g181840, Psat6g211800, Psat3g147200, Psat4g014920, Psat4g224600, Psat2g132720, Psat6g232840, Psat4g167520, Psat4g084280, Psat5g099200, Psat2g143440, Psat2g166600, Psat7g105600, Psat5g158440, Psat2g061480,
Psat7g070600, Psat5g299600, Psat6g078720, Psat4g117000, Psat1g086720, Psat6g225320, Psat4g018760, Psat6g039360, Psat5g248360, Psat5g014720, Psat3g118600, Psat7g190560, Psat5g080640, Psat6g147920, Psat3g193360, Psat3g036480, Psat4g227080, Psat2g025040, Psat4g079880, Psat1g084920, Psat6g205680, Psat1g167000, Psat0s748g0080, Psat5g218960, Psat7g175880,
Psat4g164560, Psat6g048240, Psat1g036280, Psat3g029240, Psat5g249320, Psat2g147040, Psat5g271200, Psat3g092240, Psat6g225640, Psat2g024280, Psat7g250600, Psat6g171960, Psat4g187280, Psat7g183240, Psat1g033040, Psat7g249120, Psat5g116400, Psat5g231080, Psat3g125080, Psat2g050640, Psat4g130240, Psat1g011960, Psat1g201320, Psat5g306760, Psat1g193640,
Psat6g144560, Psat7g212040, Psat5g302560, Psat6g194960, Psat3g191400, Psat5g278880, Psat6g129320, Psat6g028120, Psat1g165240, Psat7g249200, Psat2g144960, Psat2g050840, Psat1g133080, Psat4g015160, Psat5g143480, Psat6g010320, Psat2g172880, Psat4g130600, Psat6g009000, Psat5g084440, Psat3g144640, Psat4g018200, Psat4g037000, Psat0s425g0120, Psat1g135360,
Psat2g143840, Psat4g114520, Psat7g085640, Psat3g136840, Psat5g241880, Psat0s744g0040, Psat5g262520, Psat5g291160, Psat6g101640, Psat1g160800, Psat4g190360, Psat5g146960, Psat2g024880, Psat7g061000, Psat2g063760, Psat5g259600, Psat0ss8330g0200, Psat4g056320, Psat5g153480, Psat3g136880, Psat6g050840, Psat4g208120, Psat3g043240, Psat5g073360, Psat5g147000,
Psat6g124880, Psat0ss3101g0040, Psat5g224400, Psat6g023200, Psat5g093600, Psat5g234280, Psat3g045680, Psat0s2229g0040, Psat5g284720, Psat4g106080, Psat7g206520, Psat5g128240, Psat7g006680, Psat4g048960, Psat7g101880, Psat1g175520, Psat1g208360, Psat0s1916g0040, Psat2g065120, Psat4g159680, Psat1g146520, Psat5g135200, Psat7g062920, Psat7g034600, Psat6g064120,
Psat4g184320, Psat0s4890g0040, Psat6g062600, Psat1g139600, Psat0s2199g0040, Psat3g047240, Psat3g066760, Psat5g112080, Psat4g218000, Psat7g103040, Psat2g124440, Psat5g279480, Psat5g307000, Psat0s4003g0040, Psat7g033560, Psat7g107160, Psat5g273880, Psat4g203360, Psat1g036200, Psat1g195840, Psat7g091800, Psat7g055880, Psat4g058720, Psat2g046520, Psat1g182000,
Psat7g000920, Psat2g030000, Psat0s1268g0120, Psat6g219320, Psat1g197440, Psat1g051200, Psat7g019760, Psat4g091680, Psat5g066800, Psat5g182640, Psat5g166320, Psat6g029080, Psat5g166200, Psat4g092000, Psat3g147280, Psat6g040200, Psat6g020560, Psat6g102960, Psat6g202360, Psat2g024320, Psat5g107080, Psat7g264760, Psat7g116520, Psat5g040720, Psat5g247880,
Psat2g175360, Psat2g001000, Psat1g218080, Psat5g279560, Psat1g222480, Psat5g123760, Psat1g047560, Psat0s3359g0040, Psat7g068280, Psat7g240280, Psat4g136280, Psat1g063440, Psat5g084160, Psat2g019520, Psat2g094040, Psat0s2724g0200, Psat6g010240, Psat6g224320, Psat5g224600, Psat5g075040, Psat4g085840, Psat6g210160, Psat6g225240, Psat5g234200, Psat2g190560,
Psat4g111440, Psat6g000920, Psat6g141080, Psat4g197320, Psat2g084720, Psat0s791g0120, Psat4g003560, Psat4g136080, Psat3g087400, Psat6g066880, Psat4g052760, Psat2g043880, Psat6g241400, Psat1g213800, Psat2g115920, Psat7g102960, Psat5g118160, Psat2g001560, Psat2g016720, Psat3g092960, Psat6g004560, Psat2g034160, Psat1g204720, Psat5g270360, Psat6g212120,
Psat4g012840, Psat1g212240, Psat3g136000, Psat3g014480, Psat1g210000, Psat4g124160, Psat4g076720, Psat0s1268g0080, Psat5g224440, Psat5g187720, Psat7g192400, Psat1g204600, Psat2g030800, Psat7g107040, Psat3g072480, Psat7g022040, Psat6g159240, Psat0s2289g0040, Psat7g174520, Psat7g107200, Psat6g033280, Psat6g203640, Psat4g176960, Psat7g216040, Psat6g169680,
Psat5g006720, Psat0s916g0040, Psat2g103520, Psat7g001960, Psat3g108160, Psat6g211680, Psat6g029120, Psat3g130080, Psat2g134120, Psat1g074840, Psat2g155640, Psat6g197200, Psat4g124200, Psat5g234080, Psat5g114560, Psat2g045000, Psat5g033880, Psat6g190040, Psat2g104160, Psat0s1360g0040, Psat1g197040, Psat1g026720, Psat7g075840, Psat0ss1196g0160, Psat5g114240,
Psat5g195160, Psat7g070960, Psat0s1633g0040, Psat4g060480, Psat6g088520, Psat4g012120, Psat7g094240, Psat2g160600, Psat5g267120, Psat7g101840, Psat5g007160, Psat5g042200, Psat5g060720, Psat0s43g0080, Psat3g116840, Psat5g019120, Psat7g161200, Psat5g143080, Psat7g114120, Psat4g011080, Psat2g032640, Psat1g064880, Psat3g067640, Psat3g204560, Psat1g067160,
Psat4g155160, Psat5g028840, Psat5g062040, Psat1g196040, Psat1g017760, Psat5g307040, Psat2g087920, Psat3g095240, Psat5g229760, Psat1g202560, Psat3g054240, Psat1g057920, Psat6g037320, Psat1g147520, Psat2g081680, Psat6g028640, Psat5g122360, Psat3g109960, Psat4g051680, Psat7g202800, Psat1g076040, Psat6g095400, Psat3g159200, Psat6g141840, Psat0s3291g0160,
Psat3g145880, Psat5g123360, Psat1g210040, Psat5g009960, Psat2g096840, Psat6g220960, Psat7g156080, Psat3g106720, Psat7g067280, Psat5g153560, Psat0s2617g0200, Psat6g191120, Psat0s2317g0160, Psat5g201600, Psat7g184600, Psat5g281440, Psat2g180600, Psat6g074400, Psat3g165840, Psat0ss6702g0360, Psat5g271560, Psat5g252200, Psat7g192120, Psat7g021000, Psat0s607g0160,
Psat5g228520, Psat3g069640, Psat5g153600, Psat0s89g0120, Psat0ss1196g0120, Psat6g188560, Psat6g010360, Psat3g145720, Psat7g145280, Psat2g014400, Psat6g211760, Psat7g106960, Psat1g202360, Psat1g147480, Psat2g021480, Psat1g014960, Psat4g150400, Psat3g037720, Psat6g178960, Psat7g136600, Psat5g023800, Psat7g122920, Psat6g142440, Psat1g170600, Psat2g147000,
Psat1g030520, Psat3g136760, Psat1g177920, Psat6g040400, Psat3g144560, Psat3g006360, Psat5g090440, Psat3g142800, Psat5g131240, Psat3g120400, Psat2g015120, Psat2g027400, Psat0s1727g0040, Psat7g042480, Psat7g242800, Psat0s789g0240, Psat1g109400, Psat1g213880, Psat5g219000, Psat3g142120, Psat4g104400, Psat1g220760, Psat5g002640, Psat6g010960, Psat5g040520,
Psat2g024920, Psat5g041400, Psat4g058520, Psat5g228440, Psat4g120320, Psat5g147600, Psat1g013880, Psat5g061960, Psat5g157360, Psat3g137000, Psat3g144440, Psat4g125800, Psat1g068760, Psat7g197480, Psat6g170160, Psat7g027960, Psat7g214960, Psat1g010000, Psat4g090800, Psat6g071880, Psat4g041200, Psat2g007240, Psat4g078520, Psat4g033080, Psat1g021400,
Psat7g234840, Psat6g101120, Psat6g049080, Psat5g082240, Psat5g041320, Psat3g005080, Psat5g304440, Psat4g169760, Psat1g151320, Psat5g217320, Psat1g141200, Psat1g090000, Psat1g105680, Psat6g182400, Psat2g125200, Psat1g036000, Psat3g105440, Psat2g162560, Psat3g195200, Psat2g161240, Psat5g018440, Psat1g051240, Psat3g101120, Psat2g179440, Psat5g267640,
Psat1g218160, Psat3g053000, Psat0s148g0080

Kinase (1):
Psat4g223720

Kinase (1):
Psat3g014840

Bifunctional kinase and mRNA endoribonuclease (2):
Psat4g104640, Psat2g147920

Kinase (2):
Psat4g046920, Psat5g206720

Kinase (18):
Psat0s2723g0080 Psat0s3143g0040 Psat0s499g0080 Psat0s6346g0040 Psat1g053120 Psat2g087360 Psat2g135040 Psat3g062320 Psat3g071040 Psat5g186080 Psat5g260480 Psat5g262600 Psat6g059320 Psat6g090920 Psat6g119000 Psat6g119040 Psat6g146600 Psat7g186200

Kinase (4):
Psat0s2790g0080, Psat0s2790g0120, Psat0s4467g0040, Psat7g228040

Kinase (2):
Psat5g133680 Psat2g079080

Kinase (6):
Psat1g186920, Psat4g218320, Psat6g094760, Psat6g094840, Psat6g094880, Psat7g241920

Kinase (1):
Psat1g048040

Kinase (1):
Psat3g023800

STE kinase superfamily (48):
Psat0s212g0080, Psat1g029480, Psat1g050720, Psat1g054880, Psat1g057560, Psat1g131480, Psat1g179120, Psat2g004160, Psat2g009600, Psat2g051280, Psat2g056200, Psat2g076840, Psat2g078720, Psat2g132400, Psat2g166480, Psat2g166840, Psat3g008200, Psat3g120080, Psat4g016480, Psat4g086560, Psat4g086600, Psat4g162280, Psat5g044960, Psat5g046720, Psat5g062440,
Psat5g063120, Psat5g092920, Psat5g108520, Psat5g116520, Psat5g135400, Psat5g172920, Psat5g241840, Psat5g261680, Psat5g292760, Psat6g053360, Psat6g066120, Psat6g147160, Psat6g193600, Psat6g207760, Psat6g209240, Psat7g032880, Psat7g046440, Psat7g048160, Psat7g094400, Psat7g203360, Psat7g229640, Psat7g263320, Psat7g264440

Kinase (1):
Psat2g023720

Atypical kinase (2):
Psat3g110800, Psat7g090480

Atypical kinase (25):
Psat0s2547g0080, Psat0s4720g0040, Psat1g209200, Psat2g019760, Psat2g043960, Psat2g061680, Psat2g061720, Psat2g061840, Psat2g132840, Psat2g140560, Psat3g015960, Psat3g021760, Psat3g043760, Psat3g166120, Psat4g064920, Psat4g136800, Psat5g067200, Psat5g104600, Psat6g006000, Psat6g007640, Psat6g047200, Psat6g157920, Psat6g185080, Psat7g051880, Psat7g106160

Bifunctional cGMP-dependent kinase and phosphatase (1):
Psat1g045440

Tyrosine phosphatase (PTP) superfamily (14):
Psat7g189840, Psat7g180240, Psat4g003680, Psat2g025520, Psat6g014560, Psat3g138320, Psat0s715g0040, Psat5g114120, Psat7g216800, Psat5g072640, Psat2g111880, Psat7g250840, Psat1g028800, Psat6g189360

Serine/threonine phosphatase superfamily (116):
Psat0s251g0400, Psat6g019680, Psat6g000640, Psat1g047240, Psat4g025840, Psat0s1958g0080, Psat4g132320, Psat7g093760, Psat6g232080, Psat6g025600, Psat3g011240, Psat0s1696g0200, Psat7g171520, Psat6g105200, Psat2g148520, Psat3g039960, Psat0s1574g0040, Psat4g042520, Psat5g261000, Psat4g107160, Psat1g162880, Psat6g030680, Psat6g225400, Psat7g073600, Psat3g068680,
Psat7g215960, Psat6g238000, Psat3g076320, Psat6g026200, Psat4g032800, Psat6g240080, Psat6g077720, Psat7g249560, Psat6g075040, Psat7g029240, Psat2g191200, Psat1g216520, Psat2g053720, Psat5g027080, Psat0s7911g0040, Psat5g291480, Psat6g143400, Psat5g242080, Psat6g159480, Psat7g010560, Psat5g294160, Psat3g103600, Psat7g261800, Psat7g005040, Psat4g139800,
Psat6g125600, Psat4g047160, Psat1g039040, Psat6g129120, Psat5g093960, Psat3g011360, Psat2g185160, Psat6g230200, Psat6g101520, Psat1g131520, Psat2g038800, Psat0s4227g0040, Psat0s3526g0080, Psat0s1051g0040, Psat5g009680, Psat2g126000, Psat3g122960, Psat6g215960, Psat5g183840, Psat1g161000, Psat0s3833g0040, Psat6g168520, Psat5g034840, Psat1g082440, Psat7g099120,
Psat2g071400, Psat1g047280, Psat2g010160, Psat4g078720, Psat5g296240, Psat4g103360, Psat6g229400, Psat4g078680, Psat4g128360, Psat5g112000, Psat5g155400, Psat3g068640, Psat4g124240, Psat3g140360, Psat4g024840, Psat2g057200, Psat2g116080, Psat6g117000, Psat3g026040, Psat3g005840, Psat4g016520, Psat3g068600, Psat0s7054g0040, Psat0s5857g0040, Psat5g270760,
Psat5g026720, Psat4g023560, Psat6g125160, Psat5g124680, Psat3g068720, Psat3g047720, Psat3g188600, Psat4g193360, Psat4g188160, Psat0s2576g0040, Psat1g153680, Psat7g204720, Psat6g143280, Psat6g166320, Psat1g047200, Psat3g100400

Aspartate phosphatase superfamily (21):
Psat5g230440 Psat4g009280 Psat1g126480 Psat0s3273g0040 Psat4g079040 Psat7g113080 Psat3g202960 Psat1g196760 Psat3g130000 Psat2g008080 Psat5g128200 Psat5g096320 Psat0s1465g0040 Psat0s4383g0040 Psat3g189480 Psat3g203040 Psat1g015800 Psat3g036200 Psat1g020160 Psat3g036280 Psat7g063440

Dual-specifity phosphatase families (9):
Psat2g027200, Psat3g079800, Psat3g184920, Psat4g031760, Psat5g054480, Psat5g054520, Psat5g091880, Psat7g039040, Psat7g059560

CMGC kinase superfamily (79):
Psat0s1692g0080, Psat0s3169g0080, Psat0s3481g0080, Psat0s5010g0040, Psat0s5010g0080, Psat0s5319g0240, Psat0s957g0040, Psat0ss839g0160, Psat1g007760, Psat1g031400, Psat1g032960, Psat1g041480, Psat1g069880, Psat1g072440, Psat1g124640, Psat1g164200, Psat1g184720, Psat1g187200, Psat1g196600, Psat1g222800, Psat1g223120, Psat2g015880, Psat2g031680, Psat2g073000, Psat2g073080,
Psat2g141880, Psat2g148000, Psat2g175440, Psat2g186240, Psat2g190920, Psat3g008920, Psat3g018280, Psat3g106880, Psat3g112600, Psat3g118440, Psat3g198920, Psat4g030320, Psat4g030680, Psat4g048800, Psat4g061000, Psat4g064120, Psat4g076400, Psat4g105400, Psat4g110200, Psat4g111280, Psat4g137000, Psat4g156640, Psat4g190920, Psat4g201360, Psat4g204520,
Psat5g015680, Psat5g053640, Psat5g058480, Psat5g092280, Psat5g098200, Psat5g117520, Psat5g186120, Psat5g243040, Psat5g250520, Psat5g253840, Psat5g270960, Psat6g124080, Psat6g148040, Psat6g155280, Psat6g159520, Psat6g190920, Psat6g229160, Psat7g000560, Psat7g001800, Psat7g015120, Psat7g030680, Psat7g049920, Psat7g079480, Psat7g094720, Psat7g119280,
Psat7g169760, Psat7g215080, Psat7g221760, Psat7g223040

CK kinase superfamily (22):
Psat3g056280, Psat5g290280, Psat6g239920, Psat6g037520, Psat6g035320, Psat6g116440, Psat5g020360, Psat4g221160, Psat1g045240, Psat4g186160, Psat2g031360, Psat6g239760, Psat1g092440, Psat3g088920, Psat0s4845g0040, Psat5g296280, Psat7g014520, Psat6g202200, Psat1g132120, Psat7g044120, Psat5g022240, Psat6g062400

CAMK kinase superfamily (68):
Psat5g056280, Psat5g073600, Psat2g184600, Psat2g120160, Psat7g062840, Psat7g057000, Psat4g038080, Psat2g164760, Psat6g201480, Psat2g175600, Psat2g000600, Psat4g106720, Psat0s2281g0200, Psat7g224720, Psat6g035120, Psat6g128040, Psat6g128000, Psat5g277920, Psat5g178920, Psat0s158g0040, Psat2g050160, Psat6g049280, Psat7g121760, Psat2g020680, Psat3g079400,
Psat4g088000, Psat3g028080, Psat4g002960, Psat5g057480, Psat2g002480, Psat1g002200, Psat6g083760, Psat2g165320, Psat0s2745g0120, Psat5g050040, Psat4g058440, Psat1g222200, Psat6g001200, Psat7g029080, Psat4g054120, Psat6g143360, Psat3g127600, Psat2g070440, Psat2g011440, Psat4g217440, Psat4g088400, Psat7g040680, Psat1g069760, Psat0s454g0040, Psat1g153160,
Psat5g004120, Psat0s3911g0120, Psat7g123680, Psat4g027920, Psat1g172880, Psat5g280640, Psat7g214040, Psat7g040560, Psat2g132640, Psat0s2406g0160, Psat3g001080, Psat4g005280, Psat6g096040, Psat6g187600, Psat3g079960, Psat2g154520, Psat6g086840, Psat4g076360

AGC kinase superfamily (33):
Psat0s1567g0040, Psat0s1617g0040, Psat0s2832g0040, Psat0s570g0080, Psat1g009960, Psat1g030480, Psat1g054200, Psat1g130760, Psat1g131720, Psat1g173160, Psat1g188560, Psat3g034760, Psat3g056320, Psat3g098960, Psat3g118520, Psat4g041360, Psat4g054760, Psat4g186680, Psat4g205560, Psat4g224920, Psat5g158360, Psat5g221800, Psat5g233720, Psat5g281640, Psat5g287680,
Psat6g012560, Psat6g061440, Psat6g078960, Psat6g116520, Psat6g174800, Psat6g202160, Psat7g060200, Psat7g221520

Kinase (3):
Psat2g146680, Psat4g149680, Psat5g018240

Kinase (1):
Psat7g168600

Kinase (2):
Psat6g025640 Psat2g184920

MapMan bin: Protein modification > phosphorylation
Identifier: 18.4
Parent bin: Protein modification
Child terms with annotated genes: Protein modification > phosphorylation > TKL protein kinase superfamily (528); Protein modification > phosphorylation > protein kinase (CDC7) (1); Protein modification > phosphorylation > protein kinase (Haspin) (1); Protein modification > phosphorylation > bifunctional protein kinase and mRNA endoribonuclease (IRE) (2); Protein modification > phosphorylation > protein kinase (NAK) (2); Protein modification > phosphorylation > protein kinase (NEK) (18); Protein modification > phosphorylation > protein kinase (SCY1) (4); Protein modification > phosphorylation > protein kinase (TTK) (2); Protein modification > phosphorylation > protein kinase (ULK) (6); Protein modification > phosphorylation > protein kinase (VPS15) (1); Protein modification > phosphorylation > protein kinase (WEE) (1); Protein modification > phosphorylation > STE protein kinase superfamily (48); Protein modification > phosphorylation > protein kinase (TLK) (1); Protein modification > phosphorylation > atypical protein kinase (RIO) (2); Protein modification > phosphorylation > atypical protein kinase (ABC1) (25); Protein modification > phosphorylation > bifunctional cGMP-dependent protein kinase and phosphatase (PKG) (1); Protein modification > phosphorylation > protein tyrosine phosphatase (PTP) superfamily (14); Protein modification > phosphorylation > protein serine/threonine phosphatase superfamily (116); Protein modification > phosphorylation > protein aspartate phosphatase superfamily (21); Protein modification > phosphorylation > protein dual-specifity phosphatase families (9); Protein modification > phosphorylation > CMGC protein kinase superfamily (79); Protein modification > phosphorylation > CK protein kinase superfamily (22); Protein modification > phosphorylation > CAMK protein kinase superfamily (68); Protein modification > phosphorylation > AGC protein kinase superfamily (33); Protein modification > phosphorylation > protein kinase (Aurora) (3); Protein modification > phosphorylation > protein kinase (BUB) (1); Protein modification > phosphorylation > protein kinase (BUD32) (2)
